Organism: Enterovibrio coralii. Proteins placed by automatic annotation (unreviewed entries).

Sub-pathway: CDP-diacylglycerol from sn-glycerol 3-phosphate
Step 1 of 3: glycerol-3-phosphate 1-O-acyltransferase (EC 2.3.1.15). Genes: plsB (ATN88_14525, A0A135IB55)
  sn-glycerol 3-phosphate + an acyl-CoA = a 1-acyl-sn-glycero-3-phosphate + CoA [RHEA:15325]
Step 2 of 3: 1-acylglycerol-3-phosphate O-acyltransferase (EC 2.3.1.51). Genes: ATN88_11115 (A0A135I4G9)
  a 1-acyl-sn-glycero-3-phosphate + an acyl-CoA = a 1,2-diacyl-sn-glycero-3-phosphate + CoA [RHEA:19709]
Step 3 of 3: phosphatidate cytidylyltransferase (EC 2.7.7.41). Genes: ATN88_21825 (A0A135I6F9)
  a 1,2-diacyl-sn-glycero-3-phosphate + CTP + H(+) = a CDP-1,2-diacyl-sn-glycerol + diphosphate [RHEA:16229]

Pathway: CDP-diacylglycerol biosynthesis (phospholipid metabolism) in Enterovibrio coralii.
